TRNA-queuosine biosynthesis in Hoeflea phototrophica DFL-43

Class: tRNA modification. Proteins placed by automatic annotation (unreviewed entries).

Member: tRNA-guanosine(34) preQ1 transglycosylase (EC 2.4.2.29). Genes: tgt (HPDFL43_08299, A9D9G2)
  7-aminomethyl-7-carbaguanine + guanosine(34) in tRNA = 7-aminomethyl-7-carbaguanosine(34) in tRNA + guanine [RHEA:24104]
Member: S-adenosylmethionine:tRNA ribosyltransferase-isomerase (EC 2.4.99.17). Genes: queA (HPDFL43_08304, A9D9G3)
  7-aminomethyl-7-carbaguanosine(34) in tRNA + S-adenosyl-L-methionine = epoxyqueuosine(34) in tRNA + adenine + L-methionine + 2 H(+) [RHEA:32155]
Member: epoxyqueuosine reductase (EC 1.17.99.6). Genes: queG (HPDFL43_19137, A9CV86)
  epoxyqueuosine(34) in tRNA + AH2 = queuosine(34) in tRNA + A + H2O [RHEA:32159]
